Cationic antimicrobial peptide (CAMP) resistance - Campylobacter insulaenigrae
KEGG pathway cis01503
Organism: Campylobacter insulaenigrae (Prokaryotes > Bacteria > Campylobacterota > Campylobacter)
The steps and any description are KEGG's general ones. This genome's genes are matched to them by orthology.
Class: Human Diseases > Drug resistance: antimicrobial

Cationic antimicrobial peptides (CAMPs) play an important role in host defense against microbial infection and are key components of the innate immune response. These are found among all classes of life ranging from prokaryotes to humans. In addition to the natural peptides, thousands of synthetic variants have been produced. CAMPs weaken the integrity of the bacterial inner and outer membranes and subsequently kill bacterial cells. On the other hand, bacteria have developed a number of mechanisms against CAMPs. These resistance mechanisms include decreased affinity to CAMPs by substitution of anionic cell surface constituents with cationic molecules; biosynthesis and crosslinking of cell envelope components; external trapping mechanisms that bind or neutralize the CAMPs by direct secretion of proteins, or the release of CAMPs binding molecules from the host cell surface; membrane efflux pumps; and production of peptidases.

[Interactions and regulation (reference wiring, genes placed by orthology)]
* cmeA binds cmeB.
* lpxA activates KDO2-lipid A.

[Genes]
* eptC (CINS_0049): phosphoethanolamine transferase [K03760; EC 2.7.8.43]
* amiA (CINS_0595): N-acetylmuramoyl-L-alanine amidase [K01448; EC 3.5.1.28]
* htrA (CINS_0754): periplasmic heat shock serine protease HtrA, Do family [K04771; EC 3.4.21.107]
* cmeA (CINS_1492): multidrug efflux system CmeABC, periplasmic fusion protein CmeA [K03585]
* cmeB (CINS_1493): multidrug efflux system CmeABC, inner membrane drug transporter CmeB [K18138]
* lpxA (CINS_1344): UDP-N-acetylglucosamine acyltransferase [K00677; EC 2.3.1.129]
